Organism: Daucus carota
Source: PlantRegMap (part 2 of 2)
Method: promoter scan with the factor's binding motif, no further support

Genes with the motif in their promoter, continued:
DCAR_010211, DCAR_018327, DCAR_003873, DCAR_001078, DCAR_023992, DCAR_015089, DCAR_007519, DCAR_000973, DCAR_001033, DCAR_021977, DCAR_026082, DCAR_007529, DCAR_030183, DCAR_004445, DCAR_010415, DCAR_022480, DCAR_001521, DCAR_007593, DCAR_023114, DCAR_007335, DCAR_011311, DCAR_014906, DCAR_027699, DCAR_025306, DCAR_000454,
DCAR_032320, DCAR_012225, DCAR_012070, DCAR_010467, DCAR_028207, DCAR_010340, DCAR_029293, DCAR_030107, DCAR_010542, DCAR_025702, DCAR_002241, DCAR_029089, DCAR_002010, DCAR_014792, DCAR_017365, DCAR_018600, DCAR_013437, DCAR_011630, DCAR_006271, DCAR_027320, DCAR_022203, DCAR_013278, DCAR_022448, DCAR_022218, DCAR_025093,
DCAR_014528, DCAR_015484, DCAR_016753, DCAR_002833, DCAR_007036, DCAR_011242, DCAR_009874, DCAR_022601, DCAR_019681, DCAR_031839, DCAR_006469, DCAR_008362, DCAR_004283, DCAR_010088, DCAR_003299, DCAR_003098, DCAR_002821, DCAR_020547, DCAR_022030, DCAR_014345, DCAR_018622, DCAR_013812, DCAR_026569, DCAR_028901, DCAR_022468,
DCAR_009843, DCAR_024865, DCAR_013467, DCAR_017238, DCAR_005587, DCAR_023618, DCAR_012802, DCAR_010401, DCAR_016801, DCAR_008446, DCAR_028785, DCAR_023123, DCAR_030219, DCAR_002612, DCAR_030002, DCAR_004490, DCAR_021451, DCAR_019525, DCAR_014575, DCAR_021388, DCAR_022938, DCAR_019868, DCAR_009756, DCAR_012791, DCAR_028983,
DCAR_031101, DCAR_016618, DCAR_030504, DCAR_008967, DCAR_025665, DCAR_029203, DCAR_019403, DCAR_020218, DCAR_021656, DCAR_013128, DCAR_031297, DCAR_030555, DCAR_031898, DCAR_025619, DCAR_009249, DCAR_012464, DCAR_020861, DCAR_025173, DCAR_026001, DCAR_027353, DCAR_016458, DCAR_014462, DCAR_004737, DCAR_010499, DCAR_021819,
DCAR_013364, DCAR_015258, DCAR_025912, DCAR_020694, DCAR_021141, DCAR_030589, DCAR_005631, DCAR_008395, DCAR_018580, DCAR_001959, DCAR_011878, DCAR_011209, DCAR_024582, DCAR_022904, DCAR_020083, DCAR_005028, DCAR_029964, DCAR_023506, DCAR_018420, DCAR_009904, DCAR_002272, DCAR_025659, DCAR_028454, DCAR_007655, DCAR_014558,
DCAR_010934, DCAR_008709, DCAR_029891, DCAR_002429, DCAR_001777, DCAR_018220, DCAR_027354, DCAR_003593, DCAR_026395, DCAR_023357, DCAR_006950, DCAR_007813, DCAR_005064, DCAR_001197, DCAR_013198, DCAR_001129, DCAR_025198, DCAR_008193, DCAR_031570, DCAR_002945, DCAR_020127, DCAR_011788, DCAR_011811, DCAR_029727, DCAR_008045,
DCAR_026333, DCAR_024443, DCAR_003632, DCAR_024990, DCAR_020358, DCAR_026506, DCAR_005464, DCAR_023833, DCAR_018674, DCAR_030686, DCAR_011867, DCAR_014523, DCAR_006575, DCAR_014506, DCAR_028944, DCAR_002244, DCAR_032352, DCAR_023835, DCAR_018250, DCAR_026293, DCAR_022093, DCAR_001956, DCAR_008204, DCAR_022536, DCAR_004039,
DCAR_008640, DCAR_022220, DCAR_026096, DCAR_026236, DCAR_011879, DCAR_000859, DCAR_021314, DCAR_008043, DCAR_017761, DCAR_009880, DCAR_008241, DCAR_018008, DCAR_014235, DCAR_006949, DCAR_031111, DCAR_006851, DCAR_012975, DCAR_000546, DCAR_019230, DCAR_025839, DCAR_009619, DCAR_005165, DCAR_025238, DCAR_027659, DCAR_022059,
DCAR_015984, DCAR_007951, DCAR_011035, DCAR_007192, DCAR_011985, DCAR_001987, DCAR_016121, DCAR_013851, DCAR_028992, DCAR_019044, DCAR_011179, DCAR_006809, DCAR_021734, DCAR_031924, DCAR_021518, DCAR_024282, DCAR_000225, DCAR_022666, DCAR_011348, DCAR_022069, DCAR_016798, DCAR_001819, DCAR_016245, DCAR_016324, DCAR_002712,
DCAR_001198, DCAR_001789, DCAR_023332, DCAR_029705, DCAR_003546, DCAR_031379, DCAR_016189, DCAR_013970, DCAR_024522, DCAR_024143, DCAR_028376, DCAR_027340, DCAR_015826, DCAR_027686, DCAR_029170, DCAR_000639, DCAR_012844, DCAR_007094, DCAR_019192, DCAR_023945, DCAR_011531, DCAR_022368, DCAR_013784, DCAR_025466, DCAR_023468,
DCAR_010778, DCAR_025266, DCAR_017336, DCAR_019817, DCAR_025928, DCAR_016411, DCAR_016510, DCAR_004119, DCAR_014592, DCAR_022745, DCAR_017412, DCAR_004370, DCAR_025393, DCAR_024203, DCAR_029144, DCAR_009100, DCAR_031876, DCAR_004773, DCAR_007688, DCAR_006586, DCAR_001896, DCAR_026031, DCAR_003712, DCAR_028990, DCAR_030661,
DCAR_004680, DCAR_030513, DCAR_018839, DCAR_002788, DCAR_011515, DCAR_019777, DCAR_018754, DCAR_007056, DCAR_010210, DCAR_020508, DCAR_013614, DCAR_011385, DCAR_024559, DCAR_012496, DCAR_003604, DCAR_020678, DCAR_019529, DCAR_030888, DCAR_007140, DCAR_011166, DCAR_016704, DCAR_016064, DCAR_026032, DCAR_003862, DCAR_026201,
DCAR_009503, DCAR_030758, DCAR_004593, DCAR_025438, DCAR_028107, DCAR_027206, DCAR_007727, DCAR_012787, DCAR_002974, DCAR_004562, DCAR_001450, DCAR_025501, DCAR_023586, DCAR_009691, DCAR_028114, DCAR_002739, DCAR_013453, DCAR_008796, DCAR_019344, DCAR_016871, DCAR_021492, DCAR_027462, DCAR_020619, DCAR_012390, DCAR_010206,
DCAR_031739, DCAR_027047, DCAR_031328, DCAR_013852, DCAR_001946, DCAR_031734, DCAR_005917, DCAR_004409, DCAR_013207, DCAR_023629, DCAR_027311, DCAR_003531, DCAR_001042, DCAR_019528, DCAR_022683, DCAR_016099, DCAR_008203, DCAR_009255, DCAR_011831, DCAR_019173, DCAR_002569, DCAR_023795, DCAR_004090, DCAR_012239, DCAR_012730,
DCAR_005174, DCAR_026387, DCAR_029795, DCAR_006685, DCAR_024830, DCAR_009461, DCAR_021459, DCAR_012188, DCAR_022709, DCAR_014381, DCAR_028905, DCAR_027185, DCAR_025255, DCAR_023750, DCAR_008923, DCAR_019166, DCAR_018390, DCAR_026478, DCAR_028442, DCAR_014015, DCAR_017922, DCAR_022243, DCAR_023154, DCAR_002059, DCAR_031802,
DCAR_024912, DCAR_012805, DCAR_029523, DCAR_021199, DCAR_020832, DCAR_011650, DCAR_030739, DCAR_025836, DCAR_023619, DCAR_000779, DCAR_012284, DCAR_016612, DCAR_022231, DCAR_032258, DCAR_016722, DCAR_027974, DCAR_032135, DCAR_014454, DCAR_023260, DCAR_010454, DCAR_013094, DCAR_006642, DCAR_017647, DCAR_031813, DCAR_019894,
DCAR_019214, DCAR_008234, DCAR_012354, DCAR_016271, DCAR_029758, DCAR_026495, DCAR_029983, DCAR_026181, DCAR_013576, DCAR_032270, DCAR_017166, DCAR_012826, DCAR_008734, DCAR_007888, DCAR_005948, DCAR_009598, DCAR_003293, DCAR_018957, DCAR_013162, DCAR_001563, DCAR_005695, DCAR_002937, DCAR_029663, DCAR_018826, DCAR_007586,
DCAR_025922, DCAR_012161, DCAR_014109, DCAR_030084, DCAR_019003, DCAR_001659, DCAR_005213, DCAR_022690, DCAR_009065, DCAR_026991, DCAR_015514, DCAR_022240, DCAR_000961, DCAR_023128, DCAR_005321, DCAR_018748, DCAR_012507, DCAR_008280, DCAR_020883, DCAR_028574, DCAR_027118, DCAR_016669, DCAR_010053, DCAR_011949, DCAR_016726,
DCAR_000362, DCAR_016514, DCAR_007731, DCAR_007948, DCAR_001580, DCAR_017181, DCAR_016191, DCAR_006006, DCAR_014213, DCAR_003685, DCAR_021610, DCAR_026886, DCAR_013621, DCAR_018823, DCAR_020885, DCAR_006430, DCAR_026765, DCAR_022085, DCAR_021136, DCAR_009401, DCAR_008821, DCAR_027814, DCAR_027795, DCAR_017287, DCAR_009641,
DCAR_003164, DCAR_005954, DCAR_027872, DCAR_026444, DCAR_017355, DCAR_007953, DCAR_006416, DCAR_030895, DCAR_032440, DCAR_019006, DCAR_001388, DCAR_013314, DCAR_011403, DCAR_029416, DCAR_022630, DCAR_008962, DCAR_025727, DCAR_017718, DCAR_021537, DCAR_005493, DCAR_005852, DCAR_009186, DCAR_022933, DCAR_012874, DCAR_022012,
DCAR_027631, DCAR_012472, DCAR_009947, DCAR_019364, DCAR_002419, DCAR_009334, DCAR_002114, DCAR_030935, DCAR_024846, DCAR_028918, DCAR_028283, DCAR_030366, DCAR_028380, DCAR_000567, DCAR_006475, DCAR_008569, DCAR_018317, DCAR_030825, DCAR_020750, DCAR_012792, DCAR_024542, DCAR_024579, DCAR_026976, DCAR_014231, DCAR_009951,
DCAR_003071, DCAR_007775, DCAR_028857, DCAR_020439, DCAR_032148, DCAR_012789, DCAR_031432, DCAR_017617, DCAR_003116, DCAR_019434, DCAR_025790, DCAR_001678, DCAR_000668, DCAR_014830, DCAR_010103, DCAR_011886, DCAR_030772, DCAR_014932, DCAR_029471, DCAR_013822, DCAR_017989, DCAR_031349, DCAR_029507, DCAR_027620, DCAR_014885,
DCAR_012812, DCAR_011128, DCAR_007282, DCAR_009627, DCAR_032208, DCAR_028893, DCAR_020100, DCAR_012833, DCAR_009462, DCAR_014662, DCAR_002179, DCAR_008393, DCAR_005075, DCAR_015562, DCAR_019679, DCAR_011920, DCAR_004676, DCAR_006470, DCAR_015011, DCAR_014348, DCAR_018810, DCAR_001472, DCAR_028168, DCAR_023017, DCAR_007041,
DCAR_028802, DCAR_021647, DCAR_010009, DCAR_022151, DCAR_023210, DCAR_028448, DCAR_022101, DCAR_020974, DCAR_023513, DCAR_006424, DCAR_016150, DCAR_029489, DCAR_023411, DCAR_011733, DCAR_000350, DCAR_025474, DCAR_030911, DCAR_028844, DCAR_003153, DCAR_002727, DCAR_003918, DCAR_004905, DCAR_025567, DCAR_031023, DCAR_000309,
DCAR_011386, DCAR_000646, DCAR_014423, DCAR_030418, DCAR_021449, DCAR_017694, DCAR_020470, DCAR_028891, DCAR_007542, DCAR_026033, DCAR_013979, DCAR_026214, DCAR_026967, DCAR_020154, DCAR_023079, DCAR_008463, DCAR_007830, DCAR_028747, DCAR_009410, DCAR_006683, DCAR_013836, DCAR_011797, DCAR_010872, DCAR_009812, DCAR_022004,
DCAR_021583, DCAR_018621, DCAR_018586, DCAR_019102, DCAR_007452, DCAR_008103, DCAR_024730, DCAR_032461, DCAR_009730, DCAR_003852, DCAR_008235, DCAR_031569, DCAR_001398, DCAR_008186, DCAR_011052, DCAR_020125, DCAR_018350, DCAR_015027, DCAR_011872, DCAR_014514, DCAR_015388, DCAR_006872, DCAR_028041, DCAR_010555, DCAR_008002,
DCAR_013885, DCAR_003649, DCAR_013347, DCAR_013029, DCAR_000930, DCAR_028125, DCAR_022510, DCAR_013047, DCAR_016243, DCAR_009147, DCAR_027602, DCAR_024103, DCAR_000511, DCAR_008352, DCAR_012222, DCAR_014281, DCAR_021286, DCAR_002940, DCAR_018827, DCAR_018535, DCAR_024902, DCAR_006253, DCAR_012909, DCAR_029838, DCAR_002970,
DCAR_021847, DCAR_007907, DCAR_013596, DCAR_004118, DCAR_004720, DCAR_028737, DCAR_025916, DCAR_007111, DCAR_006061, DCAR_004795, DCAR_002411, DCAR_004176, DCAR_000476, DCAR_014727, DCAR_018883, DCAR_003105, DCAR_028164, DCAR_029427, DCAR_009278, DCAR_019157, DCAR_027784, DCAR_025734, DCAR_024047, DCAR_030516, DCAR_023763,
DCAR_020138, DCAR_005275, DCAR_006140, DCAR_009105, DCAR_008845, DCAR_020633, DCAR_010882, DCAR_002975, DCAR_010367, DCAR_027383, DCAR_017838, DCAR_000295, DCAR_003905, DCAR_020432, DCAR_019975, DCAR_003545, DCAR_019792, DCAR_017958, DCAR_026768, DCAR_001289, DCAR_007329, DCAR_001640, DCAR_016620, DCAR_004609, DCAR_021993,
DCAR_007294, DCAR_015079, DCAR_031452, DCAR_029810, DCAR_024444, DCAR_001584, DCAR_020503, DCAR_032138, DCAR_005237, DCAR_010822, DCAR_031791, DCAR_025450, DCAR_029467, DCAR_024474, DCAR_012793, DCAR_018210, DCAR_008341, DCAR_005652, DCAR_010068, DCAR_017204, DCAR_015012, DCAR_010971, DCAR_028715, DCAR_002735, DCAR_027601,
DCAR_008462, DCAR_022598, DCAR_027993, DCAR_008596, DCAR_011423, DCAR_006554, DCAR_019523, DCAR_032213, DCAR_026592, DCAR_030510, DCAR_013071, DCAR_016715, DCAR_002064, DCAR_009183, DCAR_006151, DCAR_002812, DCAR_022057, DCAR_007828, DCAR_027174, DCAR_027660, DCAR_002053, DCAR_031249, DCAR_003610, DCAR_006788, DCAR_027453,
DCAR_024610, DCAR_024938, DCAR_010920, DCAR_019451, DCAR_006544, DCAR_028655, DCAR_027314, DCAR_025441, DCAR_012532, DCAR_024574, DCAR_026408, DCAR_004727, DCAR_006899, DCAR_006995, DCAR_007262, DCAR_026523, DCAR_024219, DCAR_020562, DCAR_015041, DCAR_023962, DCAR_029386, DCAR_012749, DCAR_020795, DCAR_026354, DCAR_003152,
DCAR_014266, DCAR_023456, DCAR_024537, DCAR_000127, DCAR_003086, DCAR_015488, DCAR_008904, DCAR_016310, DCAR_029953, DCAR_003979, DCAR_014960, DCAR_011926, DCAR_014174, DCAR_009233, DCAR_002130, DCAR_029446, DCAR_022217, DCAR_012046, DCAR_023020, DCAR_007447, DCAR_013103, DCAR_027866, DCAR_022281, DCAR_019151, DCAR_006046,
DCAR_013249, DCAR_015609, DCAR_029449, DCAR_016736, DCAR_021639, DCAR_027227, DCAR_022602, DCAR_019317, DCAR_025752, DCAR_024968, DCAR_032220, DCAR_024027, DCAR_002633, DCAR_004774, DCAR_015566, DCAR_005595, DCAR_006339, DCAR_031652, DCAR_006917, DCAR_025138, DCAR_017822, DCAR_009364, DCAR_021435, DCAR_029248, DCAR_017065,
DCAR_014282, DCAR_003308, DCAR_007353, DCAR_007633, DCAR_005349, DCAR_016967, DCAR_028097, DCAR_007615, DCAR_029262, DCAR_018064, DCAR_024303, DCAR_029590, DCAR_019802, DCAR_018301, DCAR_009695, DCAR_031572, DCAR_022914, DCAR_029572, DCAR_026525, DCAR_009594, DCAR_014052, DCAR_011295, DCAR_007966, DCAR_032426, DCAR_025139,
DCAR_010580, DCAR_023738, DCAR_031190, DCAR_020080, DCAR_012432, DCAR_014445, DCAR_028210, DCAR_025818, DCAR_020869, DCAR_019677, DCAR_026752, DCAR_006023, DCAR_009859, DCAR_000726, DCAR_030816, DCAR_016188, DCAR_009022, DCAR_005815, DCAR_003358, DCAR_010589, DCAR_031240, DCAR_017123, DCAR_031151, DCAR_028365, DCAR_022254,
DCAR_015486, DCAR_031456, DCAR_005950, DCAR_017896, DCAR_002675, DCAR_008391, DCAR_001043, DCAR_001853, DCAR_029026, DCAR_022928, DCAR_013231, DCAR_005623, DCAR_017290, DCAR_002017, DCAR_008051, DCAR_011230, DCAR_016853, DCAR_017121, DCAR_023011, DCAR_029969, DCAR_031877, DCAR_032427, DCAR_013076, DCAR_002005, DCAR_025856,
DCAR_025229, DCAR_014742, DCAR_021266, DCAR_023180, DCAR_027412, DCAR_023850, DCAR_012486, DCAR_019000, DCAR_028415, DCAR_019585, DCAR_031096, DCAR_029659, DCAR_016818, DCAR_021624, DCAR_002838, DCAR_002698, DCAR_010492, DCAR_009909, DCAR_006480, DCAR_014847, DCAR_025674, DCAR_000701, DCAR_021442, DCAR_014433, DCAR_016695,
DCAR_002850, DCAR_025537, DCAR_016938, DCAR_014124, DCAR_013863, DCAR_016285, DCAR_019900, DCAR_024584, DCAR_027262, DCAR_003726, DCAR_013624, DCAR_018738, DCAR_009698, DCAR_014582, DCAR_004601, DCAR_018137, DCAR_019130, DCAR_003478, DCAR_026603, DCAR_013474, DCAR_014365, DCAR_016338, DCAR_024888, DCAR_007675, DCAR_006366,
DCAR_019445, DCAR_029807, DCAR_019072, DCAR_016902, DCAR_011444, DCAR_031752, DCAR_011843, DCAR_001150, DCAR_007704, DCAR_021326, DCAR_009542, DCAR_030426, DCAR_024577, DCAR_020243, DCAR_009460, DCAR_008015, DCAR_019448, DCAR_009033, DCAR_030040, DCAR_025288, DCAR_007266, DCAR_030588, DCAR_018671, DCAR_025942, DCAR_011316,
DCAR_012485, DCAR_021938, DCAR_006392, DCAR_001509, DCAR_005607, DCAR_015458, DCAR_030643, DCAR_019033, DCAR_018645, DCAR_006675, DCAR_029243, DCAR_031583, DCAR_002293, DCAR_019685, DCAR_003771, DCAR_017328, DCAR_028696, DCAR_021821, DCAR_025036, DCAR_019767, DCAR_025029, DCAR_002872, DCAR_019788, DCAR_030134, DCAR_015061,
DCAR_003511, DCAR_024101, DCAR_025798, DCAR_018366, DCAR_004117, DCAR_010907, DCAR_011561, DCAR_010024, DCAR_025200, DCAR_027523, DCAR_011745, DCAR_011737, DCAR_005846, DCAR_013841, DCAR_010961, DCAR_001018, DCAR_000296, DCAR_013190, DCAR_020796, DCAR_019913, DCAR_019843, DCAR_014851, DCAR_023008, DCAR_002843, DCAR_006751,
DCAR_005283, DCAR_007019, DCAR_022881, DCAR_023052, DCAR_018443, DCAR_009840, DCAR_012283, DCAR_008263, DCAR_030485, DCAR_016713, DCAR_028537, DCAR_029510, DCAR_010046, DCAR_007302, DCAR_010255, DCAR_016233, DCAR_009746, DCAR_030548, DCAR_017331, DCAR_016617, DCAR_026877, DCAR_001610, DCAR_014233, DCAR_024415, DCAR_009356,
DCAR_025893, DCAR_029052, DCAR_022902, DCAR_017934, DCAR_026291, DCAR_009552, DCAR_002455, DCAR_030566, DCAR_027920, DCAR_019808, DCAR_021621, DCAR_023022, DCAR_005331, DCAR_022789, DCAR_025355, DCAR_005807, DCAR_012528, DCAR_010701, DCAR_018119, DCAR_018660, DCAR_011845, DCAR_029789, DCAR_009070, DCAR_028782, DCAR_022970,
DCAR_014151, DCAR_017304, DCAR_006296, DCAR_003436, DCAR_014561, DCAR_011592, DCAR_003713, DCAR_007710, DCAR_019776, DCAR_022722, DCAR_010175, DCAR_017580, DCAR_001927, DCAR_031989, DCAR_019086, DCAR_021075, DCAR_013962, DCAR_006041, DCAR_001058, DCAR_019466, DCAR_022139, DCAR_017610, DCAR_001343, DCAR_029747, DCAR_009379,
DCAR_022201, DCAR_017567, DCAR_009392, DCAR_001652, DCAR_022840, DCAR_007788, DCAR_011834, DCAR_027515, DCAR_002108, DCAR_024631, DCAR_005408, DCAR_010689, DCAR_020747, DCAR_018465, DCAR_010636, DCAR_005131, DCAR_030258, DCAR_014105, DCAR_004807, DCAR_028758, DCAR_029098, DCAR_021233, DCAR_017053, DCAR_018043, DCAR_007662,
DCAR_006163, DCAR_027719, DCAR_022370, DCAR_005163, DCAR_018965, DCAR_027805, DCAR_003587, DCAR_031832, DCAR_026472, DCAR_008974, DCAR_026258, DCAR_014857, DCAR_019189, DCAR_026989, DCAR_011739, DCAR_002195, DCAR_020686, DCAR_023640, DCAR_028746, DCAR_025645, DCAR_003000, DCAR_022502, DCAR_006794, DCAR_003149, DCAR_014827,
DCAR_032026, DCAR_030993, DCAR_004667, DCAR_014982, DCAR_011813, DCAR_013411, DCAR_030215, DCAR_015244, DCAR_019790, DCAR_016090, DCAR_022172, DCAR_009004, DCAR_029364, DCAR_029393, DCAR_024594, DCAR_008109, DCAR_005393, DCAR_002033, DCAR_028323, DCAR_002681, DCAR_007040, DCAR_023369, DCAR_028054, DCAR_003925, DCAR_029651,
DCAR_020407, DCAR_002029, DCAR_021063, DCAR_031055, DCAR_026485, DCAR_031076, DCAR_006045, DCAR_020099, DCAR_011277, DCAR_011587, DCAR_018977, DCAR_011069, DCAR_010096, DCAR_028568, DCAR_030968, DCAR_031710, DCAR_005030, DCAR_015120, DCAR_014517, DCAR_014924, DCAR_015303, DCAR_020372, DCAR_014092, DCAR_026055, DCAR_015852,
DCAR_025194, DCAR_006426, DCAR_015542, DCAR_020081, DCAR_025496, DCAR_020980, DCAR_011170, DCAR_031494, DCAR_028954, DCAR_021970, DCAR_004570, DCAR_003414, DCAR_029865, DCAR_006171, DCAR_027398, DCAR_026898, DCAR_020968, DCAR_003160, DCAR_031749, DCAR_032128, DCAR_009561, DCAR_016845, DCAR_017573, DCAR_002589, DCAR_021859,
DCAR_003251, DCAR_015915, DCAR_029674, DCAR_004083, DCAR_020548, DCAR_023939, DCAR_012056, DCAR_010326, DCAR_013404, DCAR_024762, DCAR_028022, DCAR_024898, DCAR_010402, DCAR_002112, DCAR_022625, DCAR_023027, DCAR_002729, DCAR_012062, DCAR_007885, DCAR_023041, DCAR_022499, DCAR_003044, DCAR_018302, DCAR_029367, DCAR_010106,
DCAR_009885, DCAR_013117, DCAR_018503, DCAR_013290, DCAR_001720, DCAR_018945, DCAR_017634, DCAR_030705, DCAR_005752, DCAR_011240, DCAR_025975, DCAR_026132, DCAR_026166, DCAR_027245, DCAR_021055, DCAR_000770, DCAR_027678, DCAR_009336, DCAR_020967, DCAR_022211, DCAR_003271, DCAR_028046, DCAR_002868, DCAR_021664, DCAR_007565,
DCAR_019946, DCAR_006129, DCAR_014989, DCAR_010870, DCAR_014837, DCAR_018095, DCAR_028356, DCAR_000603, DCAR_021907, DCAR_025983, DCAR_026226, DCAR_016743, DCAR_029939, DCAR_027986, DCAR_010894, DCAR_013159, DCAR_026589, DCAR_028394, DCAR_027373, DCAR_018815, DCAR_001841, DCAR_025500, DCAR_018304, DCAR_012543, DCAR_014947,
DCAR_024189, DCAR_006123, DCAR_009759, DCAR_021045, DCAR_030162, DCAR_014004, DCAR_028308, DCAR_028421, DCAR_011045, DCAR_005772, DCAR_007175, DCAR_031751, DCAR_025813, DCAR_020848, DCAR_028864, DCAR_013580, DCAR_011189, DCAR_006280, DCAR_025334, DCAR_011496, DCAR_009277, DCAR_021520, DCAR_006787, DCAR_031478, DCAR_013802,
DCAR_004087, DCAR_028353, DCAR_008811, DCAR_015668, DCAR_017938, DCAR_025300, DCAR_022143, DCAR_019376, DCAR_014894, DCAR_024614, DCAR_005065, DCAR_022669, DCAR_029887, DCAR_020595, DCAR_003015, DCAR_005989, DCAR_022611, DCAR_026566, DCAR_022414, DCAR_011381, DCAR_019903, DCAR_014070, DCAR_024235, DCAR_027751, DCAR_026627,
DCAR_023632, DCAR_009950, DCAR_012919, DCAR_009738, DCAR_023821, DCAR_016229, DCAR_003725, DCAR_021111, DCAR_023463, DCAR_003261, DCAR_010077, DCAR_008781, DCAR_015362, DCAR_013006, DCAR_023214, DCAR_029076, DCAR_002837, DCAR_010522, DCAR_022232, DCAR_032239, DCAR_003549, DCAR_014777, DCAR_005629, DCAR_000866, DCAR_021157,
DCAR_022200, DCAR_012040, DCAR_028178, DCAR_016118, DCAR_023245, DCAR_021652, DCAR_004064, DCAR_002020, DCAR_026460, DCAR_022146, DCAR_013683, DCAR_012286, DCAR_016455, DCAR_032294, DCAR_031245, DCAR_023882, DCAR_007420, DCAR_011116, DCAR_005606, DCAR_013058, DCAR_001455, DCAR_004172, DCAR_002484, DCAR_009986, DCAR_025332,
DCAR_025265, DCAR_020030, DCAR_018870, DCAR_016628, DCAR_009842, DCAR_009938, DCAR_020279, DCAR_020444, DCAR_012870, DCAR_018417, DCAR_022418, DCAR_026284, DCAR_032183, DCAR_022213, DCAR_028631, DCAR_014804, DCAR_011732, DCAR_002865, DCAR_031785, DCAR_012232, DCAR_030080, DCAR_019408, DCAR_017095, DCAR_028972, DCAR_015932,
DCAR_003063, DCAR_023998, DCAR_030529, DCAR_028249, DCAR_031674, DCAR_015551, DCAR_013248, DCAR_007415, DCAR_013026, DCAR_005394, DCAR_005883, DCAR_001823, DCAR_001417, DCAR_016779, DCAR_023686, DCAR_008017, DCAR_025352, DCAR_010217, DCAR_012827, DCAR_014128, DCAR_030188, DCAR_004829, DCAR_000858, DCAR_013817, DCAR_015877,
DCAR_002982, DCAR_007560, DCAR_010828, DCAR_008833, DCAR_021779, DCAR_026818, DCAR_022224, DCAR_009321, DCAR_027633, DCAR_018752, DCAR_031809, DCAR_002944, DCAR_022110, DCAR_031659, DCAR_012673, DCAR_030710, DCAR_018507, DCAR_025503, DCAR_012689, DCAR_010321, DCAR_026668, DCAR_011812, DCAR_003095, DCAR_029094, DCAR_006199,
DCAR_013116, DCAR_023927, DCAR_002854, DCAR_024375, DCAR_013997, DCAR_003427, DCAR_025237, DCAR_029496, DCAR_020744

Regulon: DCAR_027750 targets
